Ligilactobacillus salivarius 2102-15
====================================

Carbohydrate-active enzymes of this genome, by CAZy family (locus or protein name [GenBank protein]).
Taxonomy ID: 1624
Lineage: cellular organisms; Bacteria; Bacillati; Bacillota; Bacilli; Lactobacillales; Lactobacillaceae; Ligilactobacillus
Glycoside Hydrolases (GH) in 25 proteins; GlycosylTransferases (GT) in 39 proteins; Carbohydrate Esterases (CE) in 1 proteins; Carbohydrate-Binding Modules (CBM) in 11 proteins

GH1
  LZF92_09545 [UIP52493.1]
GH2
  LZF92_01970 [UIP51827.1]
GH3
  LZF92_08450 [UIP51313.1]
GH13
  LZF92_06980 [UIP51035.1]
  LZF92_08055 (TreC) [UIP51238.1]
  LZF92_09085 [UIP51432.1]
GH25
  LZF92_04475 [UIP52261.1]
  LZF92_01615 [UIP51758.1]
  LZF92_03095 [UIP52000.1]
  LZF92_03055 [UIP51992.1]
  LZF92_01565 [UIP51748.1]
GH25+CBM50+CBM50
  LZF92_04515 [UIP52269.1]
GH32
  LZF92_00370 [UIP51534.1]
GH36
  LZF92_05545 [UIP50767.1]
  LZF92_02000 [UIP51833.1]
GH65
  LZF92_06930 [UIP51027.1]
GH73
  LZF92_08100 [UIP51247.1]
  LZF92_07080 [UIP51055.1]
GH126
  LZF92_05595 [UIP50777.1]
GHnc
  LZF92_03045 [UIP51990.1]
  LZF92_04460 [UIP52258.1]
  LZF92_01555 [UIP51746.1]
GT2
  LZF92_00055 [UIP51477.1]
  LZF92_08210 [UIP51269.1]
  LZF92_05430 [UIP50745.1]
  LZF92_05435 [UIP50746.1]
  LZF92_08390 [UIP51301.1]
  LZF92_05575 [UIP50773.1]
  LZF92_08410 (fragment) [UIP51305.1]
  LZF92_08475 [UIP51318.1]
  LZF92_08305 [UIP51284.1]
  LZF92_08480 [UIP51319.1]
  LZF92_00875 [UIP51633.1]
  LZF92_04005 [UIP52172.1]
  LZF92_05040 [UIP50672.1]
GT4
  LZF92_08425 [UIP51308.1]
  LZF92_05440 [UIP50747.1]
  LZF92_05410 [UIP50741.1]
  LZF92_05390 [UIP50737.1]
  LZF92_05385 [UIP50736.1]
  LZF92_02040 [UIP51841.1]
  LZF92_02035 [UIP51840.1]
  LZF92_05445 [UIP50748.1]
  LZF92_08430 [UIP51309.1]
  LZF92_05450 [UIP50749.1]
GT5
  LZF92_06990 (GlgA) [UIP51037.1]
GT14
  LZF92_08315 [UIP51286.1]
GT26
  LZF92_06805 [UIP51010.1]
GT28
  LZF92_05735 (MurG) [UIP50804.1]
GT32
  LZF92_04000 [UIP52171.1]
GT35
  LZF92_06985 [UIP51036.1]
GT51
  LZF92_02620 [UIP51909.1]
  LZF92_05190 [UIP50699.1]
GT111
  LZF92_08485 [UIP51320.1]
GT113
  LZF92_08290 [UIP51281.1]
  LZF92_03995 [UIP52170.1]
GT119
  LZF92_03805 [UIP52134.1]
  LZF92_03550 [UIP52085.1]
GT125
  LZF92_08295 [UIP51282.1]
  LZF92_00850 [UIP51629.1]
GTnc
  LZF92_08415 [UIP51306.1]
CE9
  LZF92_07820 (NagA) [UIP51193.1]
CBM34+GH13
  LZF92_07010 [UIP51041.1]
  LZF92_00380 [UIP51536.1]
CBM48+GH13
  LZF92_07005 (GlgB) [UIP51040.1]
CBM50
  LZF92_07455 [UIP51121.1]
  LZF92_05665 [UIP50791.1]
  LZF92_05655 [UIP50789.1]
  LZF92_01960 [UIP51825.1]
  LZF92_05015 [UIP50667.1]
  LZF92_06865 [UIP51015.1]
CBM50+CBM50+CBM50
  LZF92_00520 [UIP51564.1]